ecModel_batch_improved (Yeast-Species-GEMs, ec_Kluyveromyces_marxianus_GEM): Glycerophospholipid metabolism (part 4 of 8)
Organism: Kluyveromyces marxianus
895 reactions and 35 genes.

368. TAG lipase (1-18:0, 2-18:1, 3-18:0), lipid particle (arm)
   triglyceride (1-18:0, 2-18:1, 3-18:0) + H2O → pmet_r_3290  (lipid particle)
   Genes: W0T5P9_KLUMD or W0T7F0_KLUMD or W0T3Z8_KLUMD

369. TAG lipase (1-18:0, 2-18:1, 3-18:0), lipid particle (No1)
   1.7738e-06 prot_W0T5P9 [cytoplasm] + pmet_r_3290 [lipid particle] → H+ [lipid particle] + stearate [lipid particle] + diglyceride (1-18:0, 2-18:1) [lipid particle]
   Genes: W0T5P9_KLUMD

370. TAG lipase (1-18:0, 2-18:1, 3-18:0), lipid particle (No2)
   1.7738e-06 prot_W0T7F0 [cytoplasm] + pmet_r_3290 [lipid particle] → H+ [lipid particle] + stearate [lipid particle] + diglyceride (1-18:0, 2-18:1) [lipid particle]
   Genes: W0T7F0_KLUMD

371. TAG lipase (1-18:0, 2-18:1, 3-18:0), lipid particle (No3)
   1.7738e-06 prot_W0T3Z8 [cytoplasm] + pmet_r_3290 [lipid particle] → H+ [lipid particle] + stearate [lipid particle] + diglyceride (1-18:0, 2-18:1) [lipid particle]
   Genes: W0T3Z8_KLUMD

372. TAG lipase (1-18:0, 2-18:1, 3-18:1), lipid particle (arm)
   triglyceride (1-18:0, 2-18:1, 3-18:1) + H2O → pmet_r_3291  (lipid particle)
   Genes: W0T5P9_KLUMD or W0T7F0_KLUMD or W0T3Z8_KLUMD

373. TAG lipase (1-18:0, 2-18:1, 3-18:1), lipid particle (No1)
   1.7738e-06 prot_W0T5P9 [cytoplasm] + pmet_r_3291 [lipid particle] → H+ [lipid particle] + oleate [lipid particle] + diglyceride (1-18:0, 2-18:1) [lipid particle]
   Genes: W0T5P9_KLUMD

374. TAG lipase (1-18:0, 2-18:1, 3-18:1), lipid particle (No2)
   1.7738e-06 prot_W0T7F0 [cytoplasm] + pmet_r_3291 [lipid particle] → H+ [lipid particle] + oleate [lipid particle] + diglyceride (1-18:0, 2-18:1) [lipid particle]
   Genes: W0T7F0_KLUMD

375. TAG lipase (1-18:0, 2-18:1, 3-18:1), lipid particle (No3)
   1.7738e-06 prot_W0T3Z8 [cytoplasm] + pmet_r_3291 [lipid particle] → H+ [lipid particle] + oleate [lipid particle] + diglyceride (1-18:0, 2-18:1) [lipid particle]
   Genes: W0T3Z8_KLUMD

376. TAG lipase (1-18:1, 2-18:1, 3-16:0), lipid particle (arm)
   triglyceride (1-18:1, 2-18:1, 3-16:0) + H2O → pmet_r_3292  (lipid particle)
   Genes: W0T5P9_KLUMD or W0T7F0_KLUMD or W0T3Z8_KLUMD

377. TAG lipase (1-18:1, 2-18:1, 3-16:0), lipid particle (No1)
   1.7738e-06 prot_W0T5P9 [cytoplasm] + pmet_r_3292 [lipid particle] → H+ [lipid particle] + palmitate [lipid particle] + diglyceride (1-18:1, 2-18:1) [lipid particle]
   Genes: W0T5P9_KLUMD

378. TAG lipase (1-18:1, 2-18:1, 3-16:0), lipid particle (No2)
   1.7738e-06 prot_W0T7F0 [cytoplasm] + pmet_r_3292 [lipid particle] → H+ [lipid particle] + palmitate [lipid particle] + diglyceride (1-18:1, 2-18:1) [lipid particle]
   Genes: W0T7F0_KLUMD

379. TAG lipase (1-18:1, 2-18:1, 3-16:0), lipid particle (No3)
   1.7738e-06 prot_W0T3Z8 [cytoplasm] + pmet_r_3292 [lipid particle] → H+ [lipid particle] + palmitate [lipid particle] + diglyceride (1-18:1, 2-18:1) [lipid particle]
   Genes: W0T3Z8_KLUMD

380. TAG lipase (1-18:1, 2-18:1, 3-16:1), lipid particle (arm)
   triglyceride (1-18:1, 2-18:1, 3-16:1) + H2O → pmet_r_3293  (lipid particle)
   Genes: W0T5P9_KLUMD or W0T7F0_KLUMD or W0T3Z8_KLUMD

381. TAG lipase (1-18:1, 2-18:1, 3-16:1), lipid particle (No1)
   1.7738e-06 prot_W0T5P9 [cytoplasm] + pmet_r_3293 [lipid particle] → H+ [lipid particle] + palmitoleate [lipid particle] + diglyceride (1-18:1, 2-18:1) [lipid particle]
   Genes: W0T5P9_KLUMD

382. TAG lipase (1-18:1, 2-18:1, 3-16:1), lipid particle (No2)
   1.7738e-06 prot_W0T7F0 [cytoplasm] + pmet_r_3293 [lipid particle] → H+ [lipid particle] + palmitoleate [lipid particle] + diglyceride (1-18:1, 2-18:1) [lipid particle]
   Genes: W0T7F0_KLUMD

383. TAG lipase (1-18:1, 2-18:1, 3-16:1), lipid particle (No3)
   1.7738e-06 prot_W0T3Z8 [cytoplasm] + pmet_r_3293 [lipid particle] → H+ [lipid particle] + palmitoleate [lipid particle] + diglyceride (1-18:1, 2-18:1) [lipid particle]
   Genes: W0T3Z8_KLUMD

384. TAG lipase (1-18:1, 2-18:1, 3-18:0), lipid particle (arm)
   triglyceride (1-18:1, 2-18:1, 3-18:0) + H2O → pmet_r_3294  (lipid particle)
   Genes: W0T5P9_KLUMD or W0T7F0_KLUMD or W0T3Z8_KLUMD

385. TAG lipase (1-18:1, 2-18:1, 3-18:0), lipid particle (No1)
   1.7738e-06 prot_W0T5P9 [cytoplasm] + pmet_r_3294 [lipid particle] → H+ [lipid particle] + stearate [lipid particle] + diglyceride (1-18:1, 2-18:1) [lipid particle]
   Genes: W0T5P9_KLUMD

386. TAG lipase (1-18:1, 2-18:1, 3-18:0), lipid particle (No2)
   1.7738e-06 prot_W0T7F0 [cytoplasm] + pmet_r_3294 [lipid particle] → H+ [lipid particle] + stearate [lipid particle] + diglyceride (1-18:1, 2-18:1) [lipid particle]
   Genes: W0T7F0_KLUMD

387. TAG lipase (1-18:1, 2-18:1, 3-18:0), lipid particle (No3)
   1.7738e-06 prot_W0T3Z8 [cytoplasm] + pmet_r_3294 [lipid particle] → H+ [lipid particle] + stearate [lipid particle] + diglyceride (1-18:1, 2-18:1) [lipid particle]
   Genes: W0T3Z8_KLUMD

388. TAG lipase (1-18:1, 2-18:1, 3-18:1), lipid particle (arm)
   triglyceride (1-18:1, 2-18:1, 3-18:1) + H2O → pmet_r_3295  (lipid particle)
   Genes: W0T5P9_KLUMD or W0T7F0_KLUMD or W0T3Z8_KLUMD

389. TAG lipase (1-18:1, 2-18:1, 3-18:1), lipid particle (No1)
   1.7738e-06 prot_W0T5P9 [cytoplasm] + pmet_r_3295 [lipid particle] → H+ [lipid particle] + oleate [lipid particle] + diglyceride (1-18:1, 2-18:1) [lipid particle]
   Genes: W0T5P9_KLUMD

390. TAG lipase (1-18:1, 2-18:1, 3-18:1), lipid particle (No2)
   1.7738e-06 prot_W0T7F0 [cytoplasm] + pmet_r_3295 [lipid particle] → H+ [lipid particle] + oleate [lipid particle] + diglyceride (1-18:1, 2-18:1) [lipid particle]
   Genes: W0T7F0_KLUMD

391. TAG lipase (1-18:1, 2-18:1, 3-18:1), lipid particle (No3)
   1.7738e-06 prot_W0T3Z8 [cytoplasm] + pmet_r_3295 [lipid particle] → H+ [lipid particle] + oleate [lipid particle] + diglyceride (1-18:1, 2-18:1) [lipid particle]
   Genes: W0T3Z8_KLUMD

392. PC phospholipase A2 (1-16:0, 2-16:1), lipid particle (No1)
   H2O [lipid particle] + phosphatidylcholine (1-16:0, 2-16:1) [lipid particle] + 1.7738e-06 prot_W0T7F0 [cytoplasm] → H+ [lipid particle] + palmitoleate [lipid particle] + 1-acylglycerophosphocholine (16:0) [lipid particle]
   Genes: W0T7F0_KLUMD

393. PC phospholipase A2 (1-16:1, 2-16:1), lipid particle (No1)
   H2O [lipid particle] + phosphatidylcholine (1-16:1, 2-16:1) [lipid particle] + 1.7738e-06 prot_W0T7F0 [cytoplasm] → H+ [lipid particle] + palmitoleate [lipid particle] + 1-acylglycerophosphocholine (16:1) [lipid particle]
   Genes: W0T7F0_KLUMD

394. PC phospholipase A2 (1-18:0, 2-16:1), lipid particle (No1)
   H2O [lipid particle] + phosphatidylcholine (1-18:0, 2-16:1) [lipid particle] + 1.7738e-06 prot_W0T7F0 [cytoplasm] → H+ [lipid particle] + palmitoleate [lipid particle] + 1-acylglycerophosphocholine (18:0) [lipid particle]
   Genes: W0T7F0_KLUMD

395. PC phospholipase A2 (1-18:1, 2-16:1), lipid particle (No1)
   H2O [lipid particle] + phosphatidylcholine (1-18:1, 2-16:1) [lipid particle] + 1.7738e-06 prot_W0T7F0 [cytoplasm] → H+ [lipid particle] + palmitoleate [lipid particle] + 1-acylglycerophosphocholine (18:1) [lipid particle]
   Genes: W0T7F0_KLUMD

396. PC phospholipase A2 (1-16:0, 2-18:1), lipid particle (No1)
   H2O [lipid particle] + phosphatidylcholine (1-16:0, 2-18:1) [lipid particle] + 1.7738e-06 prot_W0T7F0 [cytoplasm] → H+ [lipid particle] + oleate [lipid particle] + 1-acylglycerophosphocholine (16:0) [lipid particle]
   Genes: W0T7F0_KLUMD

397. PC phospholipase A2 (1-16:1, 2-18:1), lipid particle (No1)
   H2O [lipid particle] + phosphatidylcholine (1-16:1, 2-18:1) [lipid particle] + 1.7738e-06 prot_W0T7F0 [cytoplasm] → H+ [lipid particle] + oleate [lipid particle] + 1-acylglycerophosphocholine (16:1) [lipid particle]
   Genes: W0T7F0_KLUMD

398. PC phospholipase A2 (1-18:0, 2-18:1), lipid particle (No1)
   H2O [lipid particle] + phosphatidylcholine (1-18:0, 2-18:1) [lipid particle] + 1.7738e-06 prot_W0T7F0 [cytoplasm] → H+ [lipid particle] + oleate [lipid particle] + 1-acylglycerophosphocholine (18:0) [lipid particle]
   Genes: W0T7F0_KLUMD

399. PC phospholipase A2 (1-18:1, 2-18:1), lipid particle (No1)
   H2O [lipid particle] + phosphatidylcholine (1-18:1, 2-18:1) [lipid particle] + 1.7738e-06 prot_W0T7F0 [cytoplasm] → H+ [lipid particle] + oleate [lipid particle] + 1-acylglycerophosphocholine (18:1) [lipid particle]
   Genes: W0T7F0_KLUMD

400. PE phospholipase A2 (1-16:0, 2-16:1), lipid particle (No1)
   H2O [lipid particle] + phosphatidylethanolamine (1-16:0, 2-16:1) [lipid particle] + 1.7738e-06 prot_W0T7F0 [cytoplasm] → H+ [lipid particle] + palmitoleate [lipid particle] + 1-acylglycerophosphoethanolamine (16:0) [lipid particle]
   Genes: W0T7F0_KLUMD

401. PE phospholipase A2 (1-16:1, 2-16:1), lipid particle (No1)
   H2O [lipid particle] + phosphatidylethanolamine (1-16:1, 2-16:1) [lipid particle] + 1.7738e-06 prot_W0T7F0 [cytoplasm] → H+ [lipid particle] + palmitoleate [lipid particle] + 1-acylglycerophosphoethanolamine (16:1) [lipid particle]
   Genes: W0T7F0_KLUMD

402. PE phospholipase A2 (1-18:0, 2-16:1), lipid particle (No1)
   H2O [lipid particle] + phosphatidylethanolamine (1-18:0, 2-16:1) [lipid particle] + 1.7738e-06 prot_W0T7F0 [cytoplasm] → H+ [lipid particle] + palmitoleate [lipid particle] + 1-acylglycerophosphoethanolamine (18:0) [lipid particle]
   Genes: W0T7F0_KLUMD

403. PE phospholipase A2 (1-18:1, 2-16:1), lipid particle (No1)
   H2O [lipid particle] + phosphatidylethanolamine (1-18:1, 2-16:1) [lipid particle] + 1.7738e-06 prot_W0T7F0 [cytoplasm] → H+ [lipid particle] + palmitoleate [lipid particle] + 1-acylglycerophosphoethanolamine (18:1) [lipid particle]
   Genes: W0T7F0_KLUMD

404. PE phospholipase A2 (1-16:0, 2-18:1), lipid particle (No1)
   H2O [lipid particle] + phosphatidylethanolamine (1-16:0, 2-18:1) [lipid particle] + 1.7738e-06 prot_W0T7F0 [cytoplasm] → H+ [lipid particle] + oleate [lipid particle] + 1-acylglycerophosphoethanolamine (16:0) [lipid particle]
   Genes: W0T7F0_KLUMD

405. PE phospholipase A2 (1-16:1, 2-18:1), lipid particle (No1)
   H2O [lipid particle] + phosphatidylethanolamine (1-16:1, 2-18:1) [lipid particle] + 1.7738e-06 prot_W0T7F0 [cytoplasm] → H+ [lipid particle] + oleate [lipid particle] + 1-acylglycerophosphoethanolamine (16:1) [lipid particle]
   Genes: W0T7F0_KLUMD

406. PE phospholipase A2 (1-18:0, 2-18:1), lipid particle (No1)
   H2O [lipid particle] + phosphatidylethanolamine (1-18:0, 2-18:1) [lipid particle] + 1.7738e-06 prot_W0T7F0 [cytoplasm] → H+ [lipid particle] + oleate [lipid particle] + 1-acylglycerophosphoethanolamine (18:0) [lipid particle]
   Genes: W0T7F0_KLUMD

407. PE phospholipase A2 (1-18:1, 2-18:1), lipid particle (No1)
   H2O [lipid particle] + phosphatidylethanolamine (1-18:1, 2-18:1) [lipid particle] + 1.7738e-06 prot_W0T7F0 [cytoplasm] → H+ [lipid particle] + oleate [lipid particle] + 1-acylglycerophosphoethanolamine (18:1) [lipid particle]
   Genes: W0T7F0_KLUMD

408. PGP phosphatase (1-16:0, 2-16:1), mitochondrial membrane, EC 3.1.3.27
   3-(3-sn-phosphatidyl)-sn-glycerol 1-phosphate (1-16:0, 2-16:1) + H2O → phosphatidylglycerol (1-16:0, 2-16:1) + phosphate  (mitochondrial membrane)
   Genes: W0TCN2_KLUMD

409. CL synthase (1-16:0, 2-16:1, 3-16:0, 4-16:1), mitochondrial membrane, EC 2.7.8.41
   CDP-diacylglycerol (1-16:0, 2-16:1) + phosphatidylglycerol (1-16:0, 2-16:1) → H+ + CMP + cardiolipin (1-16:0, 2-16:1, 3-16:0, 4-16:1)  (mitochondrial membrane)
   Genes: W0TG99_KLUMD

410. CL (1-16:0, 2-16:1, 3-16:0, 4-16:1) phospholipase (1-position), mitochondrial membrane, EC 3.5.1.-
   H2O + cardiolipin (1-16:0, 2-16:1, 3-16:0, 4-16:1) → H+ + monolysocardiolipin (2-16:1, 3-16:0, 4-16:1) + palmitate  (mitochondrial membrane)
   Genes: W0TBC3_KLUMD

411. MLCL (2-16:1, 3-16:0, 4-16:1):PC (1-16:0, 2-16:1) acyltransferase, mitochondrial membrane, EC 2.3.1.23
   monolysocardiolipin (2-16:1, 3-16:0, 4-16:1) + phosphatidylcholine (1-16:0, 2-16:1) → cardiolipin (1-16:1, 2-16:1, 3-16:0, 4-16:1) + 1-acylglycerophosphocholine (16:0)  (mitochondrial membrane)
   Genes: W0TJ01_KLUMD

412. CL (1-16:1, 2-16:1, 3-16:0, 4-16:1) phospholipase (3-position), mitochondrial membrane, EC 3.5.1.-
   H2O + cardiolipin (1-16:1, 2-16:1, 3-16:0, 4-16:1) → H+ + palmitate + monolysocardiolipin (1-16:1, 2-16:1, 4-16:1)  (mitochondrial membrane)
   Genes: W0TBC3_KLUMD

413. MLCL (1-16:1, 2-16:1, 4-16:1):PC (1-16:0, 2-16:1) acyltransferase, mitochondrial membrane, EC 2.3.1.23
   monolysocardiolipin (1-16:1, 2-16:1, 4-16:1) + phosphatidylcholine (1-16:0, 2-16:1) → cardiolipin (1-16:1, 2-16:1, 3-16:1, 4-16:1) + 1-acylglycerophosphocholine (16:0)  (mitochondrial membrane)
   Genes: W0TJ01_KLUMD

414. MLCL (2-16:1, 3-16:1, 4-16:1):PC (1-16:0, 2-16:1) acyltransferase, mitochondrial membrane (reversible), EC 2.3.1.23
   cardiolipin (1-16:1, 2-16:1, 3-16:1, 4-16:1) + 1-acylglycerophosphocholine (16:0) → monolysocardiolipin (2-16:1, 3-16:1, 4-16:1) + phosphatidylcholine (1-16:0, 2-16:1)  (mitochondrial membrane)
   Genes: W0TJ01_KLUMD

415. MLCL (2-16:1, 3-16:1, 4-16:1):PC (1-16:0, 2-16:1) acyltransferase, mitochondrial membrane, EC 2.3.1.23
   monolysocardiolipin (2-16:1, 3-16:1, 4-16:1) + phosphatidylcholine (1-16:0, 2-16:1) → cardiolipin (1-16:1, 2-16:1, 3-16:1, 4-16:1) + 1-acylglycerophosphocholine (16:0)  (mitochondrial membrane)
   Genes: W0TJ01_KLUMD

416. MLCL (2-16:1, 3-16:1, 4-16:1):PC (1-16:1, 2-16:1) acyltransferase, mitochondrial membrane (reversible), EC 2.3.1.23
   cardiolipin (1-16:1, 2-16:1, 3-16:1, 4-16:1) + 1-acylglycerophosphocholine (16:1) → monolysocardiolipin (2-16:1, 3-16:1, 4-16:1) + phosphatidylcholine (1-16:1, 2-16:1)  (mitochondrial membrane)
   Genes: W0TJ01_KLUMD

417. MLCL (2-16:1, 3-16:1, 4-16:1):PC (1-16:1, 2-16:1) acyltransferase, mitochondrial membrane, EC 2.3.1.23
   monolysocardiolipin (2-16:1, 3-16:1, 4-16:1) + phosphatidylcholine (1-16:1, 2-16:1) → cardiolipin (1-16:1, 2-16:1, 3-16:1, 4-16:1) + 1-acylglycerophosphocholine (16:1)  (mitochondrial membrane)
   Genes: W0TJ01_KLUMD

418. MLCL (2-16:1, 3-16:1, 4-16:1):PC (1-18:0, 2-16:1) acyltransferase, mitochondrial membrane (reversible), EC 2.3.1.23
   cardiolipin (1-16:1, 2-16:1, 3-16:1, 4-16:1) + 1-acylglycerophosphocholine (18:0) → monolysocardiolipin (2-16:1, 3-16:1, 4-16:1) + phosphatidylcholine (1-18:0, 2-16:1)  (mitochondrial membrane)
   Genes: W0TJ01_KLUMD

419. MLCL (2-16:1, 3-16:1, 4-16:1):PC (1-18:0, 2-16:1) acyltransferase, mitochondrial membrane, EC 2.3.1.23
   monolysocardiolipin (2-16:1, 3-16:1, 4-16:1) + phosphatidylcholine (1-18:0, 2-16:1) → cardiolipin (1-16:1, 2-16:1, 3-16:1, 4-16:1) + 1-acylglycerophosphocholine (18:0)  (mitochondrial membrane)
   Genes: W0TJ01_KLUMD

420. MLCL (2-16:1, 3-16:1, 4-16:1):PC (1-18:1, 2-16:1) acyltransferase, mitochondrial membrane (reversible), EC 2.3.1.23
   cardiolipin (1-16:1, 2-16:1, 3-16:1, 4-16:1) + 1-acylglycerophosphocholine (18:1) → monolysocardiolipin (2-16:1, 3-16:1, 4-16:1) + phosphatidylcholine (1-18:1, 2-16:1)  (mitochondrial membrane)
   Genes: W0TJ01_KLUMD

421. MLCL (2-16:1, 3-16:1, 4-16:1):PC (1-18:1, 2-16:1) acyltransferase, mitochondrial membrane, EC 2.3.1.23
   monolysocardiolipin (2-16:1, 3-16:1, 4-16:1) + phosphatidylcholine (1-18:1, 2-16:1) → cardiolipin (1-16:1, 2-16:1, 3-16:1, 4-16:1) + 1-acylglycerophosphocholine (18:1)  (mitochondrial membrane)
   Genes: W0TJ01_KLUMD

422. MLCL (1-16:1, 2-16:1, 4-16:1):PC (1-16:0, 2-16:1) acyltransferase, mitochondrial membrane (reversible), EC 2.3.1.23
   cardiolipin (1-16:1, 2-16:1, 3-16:1, 4-16:1) + 1-acylglycerophosphocholine (16:0) → monolysocardiolipin (1-16:1, 2-16:1, 4-16:1) + phosphatidylcholine (1-16:0, 2-16:1)  (mitochondrial membrane)
   Genes: W0TJ01_KLUMD

423. MLCL (1-16:1, 2-16:1, 4-16:1):PC (1-16:1, 2-16:1) acyltransferase, mitochondrial membrane, EC 2.3.1.23
   monolysocardiolipin (1-16:1, 2-16:1, 4-16:1) + phosphatidylcholine (1-16:1, 2-16:1) → cardiolipin (1-16:1, 2-16:1, 3-16:1, 4-16:1) + 1-acylglycerophosphocholine (16:1)  (mitochondrial membrane)
   Genes: W0TJ01_KLUMD

424. MLCL (1-16:1, 2-16:1, 4-16:1):PC (1-16:1, 2-16:1) acyltransferase, mitochondrial membrane (reversible), EC 2.3.1.23
   cardiolipin (1-16:1, 2-16:1, 3-16:1, 4-16:1) + 1-acylglycerophosphocholine (16:1) → monolysocardiolipin (1-16:1, 2-16:1, 4-16:1) + phosphatidylcholine (1-16:1, 2-16:1)  (mitochondrial membrane)
   Genes: W0TJ01_KLUMD

425. MLCL (1-16:1, 2-16:1, 4-16:1):PC (1-18:0, 2-16:1) acyltransferase, mitochondrial membrane, EC 2.3.1.23
   monolysocardiolipin (1-16:1, 2-16:1, 4-16:1) + phosphatidylcholine (1-18:0, 2-16:1) → cardiolipin (1-16:1, 2-16:1, 3-16:1, 4-16:1) + 1-acylglycerophosphocholine (18:0)  (mitochondrial membrane)
   Genes: W0TJ01_KLUMD

426. MLCL (1-16:1, 2-16:1, 4-16:1):PC (1-18:0, 2-16:1) acyltransferase, mitochondrial membrane (reversible), EC 2.3.1.23
   cardiolipin (1-16:1, 2-16:1, 3-16:1, 4-16:1) + 1-acylglycerophosphocholine (18:0) → monolysocardiolipin (1-16:1, 2-16:1, 4-16:1) + phosphatidylcholine (1-18:0, 2-16:1)  (mitochondrial membrane)
   Genes: W0TJ01_KLUMD

427. MLCL (1-16:1, 2-16:1, 4-16:1):PC (1-18:1, 2-16:1) acyltransferase, mitochondrial membrane, EC 2.3.1.23
   monolysocardiolipin (1-16:1, 2-16:1, 4-16:1) + phosphatidylcholine (1-18:1, 2-16:1) → cardiolipin (1-16:1, 2-16:1, 3-16:1, 4-16:1) + 1-acylglycerophosphocholine (18:1)  (mitochondrial membrane)
   Genes: W0TJ01_KLUMD

428. MLCL (1-16:1, 2-16:1, 4-16:1):PC (1-18:1, 2-16:1) acyltransferase, mitochondrial membrane (reversible), EC 2.3.1.23
   cardiolipin (1-16:1, 2-16:1, 3-16:1, 4-16:1) + 1-acylglycerophosphocholine (18:1) → monolysocardiolipin (1-16:1, 2-16:1, 4-16:1) + phosphatidylcholine (1-18:1, 2-16:1)  (mitochondrial membrane)
   Genes: W0TJ01_KLUMD

429. MLCL (1-16:1, 2-16:1, 4-16:1):PC (1-16:0, 2-18:1) acyltransferase, mitochondrial membrane, EC 2.3.1.23
   monolysocardiolipin (1-16:1, 2-16:1, 4-16:1) + phosphatidylcholine (1-16:0, 2-18:1) → cardiolipin (1-16:1, 2-16:1, 3-18:1, 4-16:1) + 1-acylglycerophosphocholine (16:0)  (mitochondrial membrane)
   Genes: W0TJ01_KLUMD

430. MLCL (2-16:1, 3-18:1, 4-16:1):PC (1-16:0, 2-16:1) acyltransferase, mitochondrial membrane (reversible), EC 2.3.1.23
   cardiolipin (1-16:1, 2-16:1, 3-18:1, 4-16:1) + 1-acylglycerophosphocholine (16:0) → monolysocardiolipin (2-16:1, 3-18:1, 4-16:1) + phosphatidylcholine (1-16:0, 2-16:1)  (mitochondrial membrane)
   Genes: W0TJ01_KLUMD

431. MLCL (2-16:1, 3-18:1, 4-16:1):PC (1-16:0, 2-16:1) acyltransferase, mitochondrial membrane, EC 2.3.1.23
   monolysocardiolipin (2-16:1, 3-18:1, 4-16:1) + phosphatidylcholine (1-16:0, 2-16:1) → cardiolipin (1-16:1, 2-16:1, 3-18:1, 4-16:1) + 1-acylglycerophosphocholine (16:0)  (mitochondrial membrane)
   Genes: W0TJ01_KLUMD

432. MLCL (2-16:1, 3-18:1, 4-16:1):PC (1-16:1, 2-16:1) acyltransferase, mitochondrial membrane (reversible), EC 2.3.1.23
   cardiolipin (1-16:1, 2-16:1, 3-18:1, 4-16:1) + 1-acylglycerophosphocholine (16:1) → monolysocardiolipin (2-16:1, 3-18:1, 4-16:1) + phosphatidylcholine (1-16:1, 2-16:1)  (mitochondrial membrane)
   Genes: W0TJ01_KLUMD

433. MLCL (2-16:1, 3-18:1, 4-16:1):PC (1-16:1, 2-16:1) acyltransferase, mitochondrial membrane, EC 2.3.1.23
   monolysocardiolipin (2-16:1, 3-18:1, 4-16:1) + phosphatidylcholine (1-16:1, 2-16:1) → cardiolipin (1-16:1, 2-16:1, 3-18:1, 4-16:1) + 1-acylglycerophosphocholine (16:1)  (mitochondrial membrane)
   Genes: W0TJ01_KLUMD

434. MLCL (2-16:1, 3-18:1, 4-16:1):PC (1-18:0, 2-16:1) acyltransferase, mitochondrial membrane (reversible), EC 2.3.1.23
   cardiolipin (1-16:1, 2-16:1, 3-18:1, 4-16:1) + 1-acylglycerophosphocholine (18:0) → monolysocardiolipin (2-16:1, 3-18:1, 4-16:1) + phosphatidylcholine (1-18:0, 2-16:1)  (mitochondrial membrane)
   Genes: W0TJ01_KLUMD

435. MLCL (2-16:1, 3-18:1, 4-16:1):PC (1-18:0, 2-16:1) acyltransferase, mitochondrial membrane, EC 2.3.1.23
   monolysocardiolipin (2-16:1, 3-18:1, 4-16:1) + phosphatidylcholine (1-18:0, 2-16:1) → cardiolipin (1-16:1, 2-16:1, 3-18:1, 4-16:1) + 1-acylglycerophosphocholine (18:0)  (mitochondrial membrane)
   Genes: W0TJ01_KLUMD

436. MLCL (2-16:1, 3-18:1, 4-16:1):PC (1-18:1, 2-16:1) acyltransferase, mitochondrial membrane (reversible), EC 2.3.1.23
   cardiolipin (1-16:1, 2-16:1, 3-18:1, 4-16:1) + 1-acylglycerophosphocholine (18:1) → monolysocardiolipin (2-16:1, 3-18:1, 4-16:1) + phosphatidylcholine (1-18:1, 2-16:1)  (mitochondrial membrane)
   Genes: W0TJ01_KLUMD

437. MLCL (2-16:1, 3-18:1, 4-16:1):PC (1-18:1, 2-16:1) acyltransferase, mitochondrial membrane, EC 2.3.1.23
   monolysocardiolipin (2-16:1, 3-18:1, 4-16:1) + phosphatidylcholine (1-18:1, 2-16:1) → cardiolipin (1-16:1, 2-16:1, 3-18:1, 4-16:1) + 1-acylglycerophosphocholine (18:1)  (mitochondrial membrane)
   Genes: W0TJ01_KLUMD

438. MLCL (1-16:1, 2-16:1, 4-16:1):PC (1-16:0, 2-18:1) acyltransferase, mitochondrial membrane (reversible), EC 2.3.1.23
   cardiolipin (1-16:1, 2-16:1, 3-18:1, 4-16:1) + 1-acylglycerophosphocholine (16:0) → monolysocardiolipin (1-16:1, 2-16:1, 4-16:1) + phosphatidylcholine (1-16:0, 2-18:1)  (mitochondrial membrane)
   Genes: W0TJ01_KLUMD

439. MLCL (1-16:1, 2-16:1, 4-16:1):PC (1-16:1, 2-18:1) acyltransferase, mitochondrial membrane, EC 2.3.1.23
   monolysocardiolipin (1-16:1, 2-16:1, 4-16:1) + phosphatidylcholine (1-16:1, 2-18:1) → cardiolipin (1-16:1, 2-16:1, 3-18:1, 4-16:1) + 1-acylglycerophosphocholine (16:1)  (mitochondrial membrane)
   Genes: W0TJ01_KLUMD

440. MLCL (1-16:1, 2-16:1, 4-16:1):PC (1-16:1, 2-18:1) acyltransferase, mitochondrial membrane (reversible), EC 2.3.1.23
   cardiolipin (1-16:1, 2-16:1, 3-18:1, 4-16:1) + 1-acylglycerophosphocholine (16:1) → monolysocardiolipin (1-16:1, 2-16:1, 4-16:1) + phosphatidylcholine (1-16:1, 2-18:1)  (mitochondrial membrane)
   Genes: W0TJ01_KLUMD

441. MLCL (1-16:1, 2-16:1, 4-16:1):PC (1-18:0, 2-18:1) acyltransferase, mitochondrial membrane, EC 2.3.1.23
   monolysocardiolipin (1-16:1, 2-16:1, 4-16:1) + phosphatidylcholine (1-18:0, 2-18:1) → cardiolipin (1-16:1, 2-16:1, 3-18:1, 4-16:1) + 1-acylglycerophosphocholine (18:0)  (mitochondrial membrane)
   Genes: W0TJ01_KLUMD

442. MLCL (1-16:1, 2-16:1, 4-16:1):PC (1-18:0, 2-18:1) acyltransferase, mitochondrial membrane (reversible), EC 2.3.1.23
   cardiolipin (1-16:1, 2-16:1, 3-18:1, 4-16:1) + 1-acylglycerophosphocholine (18:0) → monolysocardiolipin (1-16:1, 2-16:1, 4-16:1) + phosphatidylcholine (1-18:0, 2-18:1)  (mitochondrial membrane)
   Genes: W0TJ01_KLUMD

443. MLCL (1-16:1, 2-16:1, 4-16:1):PC (1-18:1, 2-18:1) acyltransferase, mitochondrial membrane, EC 2.3.1.23
   monolysocardiolipin (1-16:1, 2-16:1, 4-16:1) + phosphatidylcholine (1-18:1, 2-18:1) → cardiolipin (1-16:1, 2-16:1, 3-18:1, 4-16:1) + 1-acylglycerophosphocholine (18:1)  (mitochondrial membrane)
   Genes: W0TJ01_KLUMD

444. MLCL (1-16:1, 2-16:1, 4-16:1):PC (1-18:1, 2-18:1) acyltransferase, mitochondrial membrane (reversible), EC 2.3.1.23
   cardiolipin (1-16:1, 2-16:1, 3-18:1, 4-16:1) + 1-acylglycerophosphocholine (18:1) → monolysocardiolipin (1-16:1, 2-16:1, 4-16:1) + phosphatidylcholine (1-18:1, 2-18:1)  (mitochondrial membrane)
   Genes: W0TJ01_KLUMD

445. MLCL (2-16:1, 3-16:0, 4-16:1):PC (1-18:1, 2-18:1) acyltransferase, mitochondrial membrane, EC 2.3.1.23
   monolysocardiolipin (2-16:1, 3-16:0, 4-16:1) + phosphatidylcholine (1-18:1, 2-18:1) → cardiolipin (1-18:1, 2-16:1, 3-16:0, 4-16:1) + 1-acylglycerophosphocholine (18:1)  (mitochondrial membrane)
   Genes: W0TJ01_KLUMD

446. CL (1-18:1, 2-16:1, 3-16:0, 4-16:1) phospholipase (3-position), mitochondrial membrane, EC 3.5.1.-
   H2O + cardiolipin (1-18:1, 2-16:1, 3-16:0, 4-16:1) → H+ + palmitate + monolysocardiolipin (1-18:1, 2-16:1, 4-16:1)  (mitochondrial membrane)
   Genes: W0TBC3_KLUMD

447. MLCL (1-18:1, 2-16:1, 4-16:1):PC (1-16:0, 2-16:1) acyltransferase, mitochondrial membrane, EC 2.3.1.23
   monolysocardiolipin (1-18:1, 2-16:1, 4-16:1) + phosphatidylcholine (1-16:0, 2-16:1) → cardiolipin (1-18:1, 2-16:1, 3-16:1, 4-16:1) + 1-acylglycerophosphocholine (16:0)  (mitochondrial membrane)
   Genes: W0TJ01_KLUMD

448. MLCL (2-16:1, 3-16:1, 4-16:1):PC (1-16:0, 2-18:1) acyltransferase, mitochondrial membrane (reversible), EC 2.3.1.23
   cardiolipin (1-18:1, 2-16:1, 3-16:1, 4-16:1) + 1-acylglycerophosphocholine (16:0) → monolysocardiolipin (2-16:1, 3-16:1, 4-16:1) + phosphatidylcholine (1-16:0, 2-18:1)  (mitochondrial membrane)
   Genes: W0TJ01_KLUMD

449. MLCL (2-16:1, 3-16:1, 4-16:1):PC (1-16:0, 2-18:1) acyltransferase, mitochondrial membrane, EC 2.3.1.23
   monolysocardiolipin (2-16:1, 3-16:1, 4-16:1) + phosphatidylcholine (1-16:0, 2-18:1) → cardiolipin (1-18:1, 2-16:1, 3-16:1, 4-16:1) + 1-acylglycerophosphocholine (16:0)  (mitochondrial membrane)
   Genes: W0TJ01_KLUMD

450. MLCL (2-16:1, 3-16:1, 4-16:1):PC (1-16:1, 2-18:1) acyltransferase, mitochondrial membrane (reversible), EC 2.3.1.23
   cardiolipin (1-18:1, 2-16:1, 3-16:1, 4-16:1) + 1-acylglycerophosphocholine (16:1) → monolysocardiolipin (2-16:1, 3-16:1, 4-16:1) + phosphatidylcholine (1-16:1, 2-18:1)  (mitochondrial membrane)
   Genes: W0TJ01_KLUMD

451. MLCL (2-16:1, 3-16:1, 4-16:1):PC (1-16:1, 2-18:1) acyltransferase, mitochondrial membrane, EC 2.3.1.23
   monolysocardiolipin (2-16:1, 3-16:1, 4-16:1) + phosphatidylcholine (1-16:1, 2-18:1) → cardiolipin (1-18:1, 2-16:1, 3-16:1, 4-16:1) + 1-acylglycerophosphocholine (16:1)  (mitochondrial membrane)
   Genes: W0TJ01_KLUMD

452. MLCL (2-16:1, 3-16:1, 4-16:1):PC (1-18:0, 2-18:1) acyltransferase, mitochondrial membrane (reversible), EC 2.3.1.23
   cardiolipin (1-18:1, 2-16:1, 3-16:1, 4-16:1) + 1-acylglycerophosphocholine (18:0) → monolysocardiolipin (2-16:1, 3-16:1, 4-16:1) + phosphatidylcholine (1-18:0, 2-18:1)  (mitochondrial membrane)
   Genes: W0TJ01_KLUMD

453. MLCL (2-16:1, 3-16:1, 4-16:1):PC (1-18:0, 2-18:1) acyltransferase, mitochondrial membrane, EC 2.3.1.23
   monolysocardiolipin (2-16:1, 3-16:1, 4-16:1) + phosphatidylcholine (1-18:0, 2-18:1) → cardiolipin (1-18:1, 2-16:1, 3-16:1, 4-16:1) + 1-acylglycerophosphocholine (18:0)  (mitochondrial membrane)
   Genes: W0TJ01_KLUMD

454. MLCL (2-16:1, 3-16:1, 4-16:1):PC (1-18:1, 2-18:1) acyltransferase, mitochondrial membrane (reversible), EC 2.3.1.23
   cardiolipin (1-18:1, 2-16:1, 3-16:1, 4-16:1) + 1-acylglycerophosphocholine (18:1) → monolysocardiolipin (2-16:1, 3-16:1, 4-16:1) + phosphatidylcholine (1-18:1, 2-18:1)  (mitochondrial membrane)
   Genes: W0TJ01_KLUMD

455. MLCL (2-16:1, 3-16:1, 4-16:1):PC (1-18:1, 2-18:1) acyltransferase, mitochondrial membrane, EC 2.3.1.23
   monolysocardiolipin (2-16:1, 3-16:1, 4-16:1) + phosphatidylcholine (1-18:1, 2-18:1) → cardiolipin (1-18:1, 2-16:1, 3-16:1, 4-16:1) + 1-acylglycerophosphocholine (18:1)  (mitochondrial membrane)
   Genes: W0TJ01_KLUMD

456. MLCL (1-18:1, 2-16:1, 4-16:1):PC (1-16:0, 2-16:1) acyltransferase, mitochondrial membrane (reversible), EC 2.3.1.23
   cardiolipin (1-18:1, 2-16:1, 3-16:1, 4-16:1) + 1-acylglycerophosphocholine (16:0) → monolysocardiolipin (1-18:1, 2-16:1, 4-16:1) + phosphatidylcholine (1-16:0, 2-16:1)  (mitochondrial membrane)
   Genes: W0TJ01_KLUMD

457. MLCL (1-18:1, 2-16:1, 4-16:1):PC (1-16:1, 2-16:1) acyltransferase, mitochondrial membrane, EC 2.3.1.23
   monolysocardiolipin (1-18:1, 2-16:1, 4-16:1) + phosphatidylcholine (1-16:1, 2-16:1) → cardiolipin (1-18:1, 2-16:1, 3-16:1, 4-16:1) + 1-acylglycerophosphocholine (16:1)  (mitochondrial membrane)
   Genes: W0TJ01_KLUMD

458. MLCL (1-18:1, 2-16:1, 4-16:1):PC (1-16:1, 2-16:1) acyltransferase, mitochondrial membrane (reversible), EC 2.3.1.23
   cardiolipin (1-18:1, 2-16:1, 3-16:1, 4-16:1) + 1-acylglycerophosphocholine (16:1) → monolysocardiolipin (1-18:1, 2-16:1, 4-16:1) + phosphatidylcholine (1-16:1, 2-16:1)  (mitochondrial membrane)
   Genes: W0TJ01_KLUMD

459. MLCL (1-18:1, 2-16:1, 4-16:1):PC (1-18:0, 2-16:1) acyltransferase, mitochondrial membrane, EC 2.3.1.23
   monolysocardiolipin (1-18:1, 2-16:1, 4-16:1) + phosphatidylcholine (1-18:0, 2-16:1) → cardiolipin (1-18:1, 2-16:1, 3-16:1, 4-16:1) + 1-acylglycerophosphocholine (18:0)  (mitochondrial membrane)
   Genes: W0TJ01_KLUMD

460. MLCL (1-18:1, 2-16:1, 4-16:1):PC (1-18:0, 2-16:1) acyltransferase, mitochondrial membrane (reversible), EC 2.3.1.23
   cardiolipin (1-18:1, 2-16:1, 3-16:1, 4-16:1) + 1-acylglycerophosphocholine (18:0) → monolysocardiolipin (1-18:1, 2-16:1, 4-16:1) + phosphatidylcholine (1-18:0, 2-16:1)  (mitochondrial membrane)
   Genes: W0TJ01_KLUMD

461. MLCL (1-18:1, 2-16:1, 4-16:1):PC (1-18:1, 2-16:1) acyltransferase, mitochondrial membrane, EC 2.3.1.23
   monolysocardiolipin (1-18:1, 2-16:1, 4-16:1) + phosphatidylcholine (1-18:1, 2-16:1) → cardiolipin (1-18:1, 2-16:1, 3-16:1, 4-16:1) + 1-acylglycerophosphocholine (18:1)  (mitochondrial membrane)
   Genes: W0TJ01_KLUMD

462. MLCL (1-18:1, 2-16:1, 4-16:1):PC (1-18:1, 2-16:1) acyltransferase, mitochondrial membrane (reversible), EC 2.3.1.23
   cardiolipin (1-18:1, 2-16:1, 3-16:1, 4-16:1) + 1-acylglycerophosphocholine (18:1) → monolysocardiolipin (1-18:1, 2-16:1, 4-16:1) + phosphatidylcholine (1-18:1, 2-16:1)  (mitochondrial membrane)
   Genes: W0TJ01_KLUMD

463. MLCL (1-18:1, 2-16:1, 4-16:1):PC (1-16:0, 2-18:1) acyltransferase, mitochondrial membrane, EC 2.3.1.23
   monolysocardiolipin (1-18:1, 2-16:1, 4-16:1) + phosphatidylcholine (1-16:0, 2-18:1) → cardiolipin (1-18:1, 2-16:1, 3-18:1, 4-16:1) + 1-acylglycerophosphocholine (16:0)  (mitochondrial membrane)
   Genes: W0TJ01_KLUMD

464. MLCL (2-16:1, 3-18:1, 4-16:1):PC (1-16:0, 2-18:1) acyltransferase, mitochondrial membrane (reversible), EC 2.3.1.23
   cardiolipin (1-18:1, 2-16:1, 3-18:1, 4-16:1) + 1-acylglycerophosphocholine (16:0) → monolysocardiolipin (2-16:1, 3-18:1, 4-16:1) + phosphatidylcholine (1-16:0, 2-18:1)  (mitochondrial membrane)
   Genes: W0TJ01_KLUMD

465. MLCL (2-16:1, 3-18:1, 4-16:1):PC (1-16:0, 2-18:1) acyltransferase, mitochondrial membrane, EC 2.3.1.23
   monolysocardiolipin (2-16:1, 3-18:1, 4-16:1) + phosphatidylcholine (1-16:0, 2-18:1) → cardiolipin (1-18:1, 2-16:1, 3-18:1, 4-16:1) + 1-acylglycerophosphocholine (16:0)  (mitochondrial membrane)
   Genes: W0TJ01_KLUMD

466. MLCL (2-16:1, 3-18:1, 4-16:1):PC (1-16:1, 2-18:1) acyltransferase, mitochondrial membrane (reversible), EC 2.3.1.23
   cardiolipin (1-18:1, 2-16:1, 3-18:1, 4-16:1) + 1-acylglycerophosphocholine (16:1) → monolysocardiolipin (2-16:1, 3-18:1, 4-16:1) + phosphatidylcholine (1-16:1, 2-18:1)  (mitochondrial membrane)
   Genes: W0TJ01_KLUMD

467. MLCL (2-16:1, 3-18:1, 4-16:1):PC (1-16:1, 2-18:1) acyltransferase, mitochondrial membrane, EC 2.3.1.23
   monolysocardiolipin (2-16:1, 3-18:1, 4-16:1) + phosphatidylcholine (1-16:1, 2-18:1) → cardiolipin (1-18:1, 2-16:1, 3-18:1, 4-16:1) + 1-acylglycerophosphocholine (16:1)  (mitochondrial membrane)
   Genes: W0TJ01_KLUMD

468. MLCL (2-16:1, 3-18:1, 4-16:1):PC (1-18:0, 2-18:1) acyltransferase, mitochondrial membrane (reversible), EC 2.3.1.23
   cardiolipin (1-18:1, 2-16:1, 3-18:1, 4-16:1) + 1-acylglycerophosphocholine (18:0) → monolysocardiolipin (2-16:1, 3-18:1, 4-16:1) + phosphatidylcholine (1-18:0, 2-18:1)  (mitochondrial membrane)
   Genes: W0TJ01_KLUMD

469. MLCL (2-16:1, 3-18:1, 4-16:1):PC (1-18:0, 2-18:1) acyltransferase, mitochondrial membrane, EC 2.3.1.23
   monolysocardiolipin (2-16:1, 3-18:1, 4-16:1) + phosphatidylcholine (1-18:0, 2-18:1) → cardiolipin (1-18:1, 2-16:1, 3-18:1, 4-16:1) + 1-acylglycerophosphocholine (18:0)  (mitochondrial membrane)
   Genes: W0TJ01_KLUMD

470. MLCL (2-16:1, 3-18:1, 4-16:1):PC (1-18:1, 2-18:1) acyltransferase, mitochondrial membrane (reversible), EC 2.3.1.23
   cardiolipin (1-18:1, 2-16:1, 3-18:1, 4-16:1) + 1-acylglycerophosphocholine (18:1) → monolysocardiolipin (2-16:1, 3-18:1, 4-16:1) + phosphatidylcholine (1-18:1, 2-18:1)  (mitochondrial membrane)
   Genes: W0TJ01_KLUMD

471. MLCL (2-16:1, 3-18:1, 4-16:1):PC (1-18:1, 2-18:1) acyltransferase, mitochondrial membrane, EC 2.3.1.23
   monolysocardiolipin (2-16:1, 3-18:1, 4-16:1) + phosphatidylcholine (1-18:1, 2-18:1) → cardiolipin (1-18:1, 2-16:1, 3-18:1, 4-16:1) + 1-acylglycerophosphocholine (18:1)  (mitochondrial membrane)
   Genes: W0TJ01_KLUMD

472. MLCL (1-18:1, 2-16:1, 4-16:1):PC (1-16:0, 2-18:1) acyltransferase, mitochondrial membrane (reversible), EC 2.3.1.23
   cardiolipin (1-18:1, 2-16:1, 3-18:1, 4-16:1) + 1-acylglycerophosphocholine (16:0) → monolysocardiolipin (1-18:1, 2-16:1, 4-16:1) + phosphatidylcholine (1-16:0, 2-18:1)  (mitochondrial membrane)
   Genes: W0TJ01_KLUMD

473. MLCL (1-18:1, 2-16:1, 4-16:1):PC (1-16:1, 2-18:1) acyltransferase, mitochondrial membrane, EC 2.3.1.23
   monolysocardiolipin (1-18:1, 2-16:1, 4-16:1) + phosphatidylcholine (1-16:1, 2-18:1) → cardiolipin (1-18:1, 2-16:1, 3-18:1, 4-16:1) + 1-acylglycerophosphocholine (16:1)  (mitochondrial membrane)
   Genes: W0TJ01_KLUMD

474. MLCL (1-18:1, 2-16:1, 4-16:1):PC (1-16:1, 2-18:1) acyltransferase, mitochondrial membrane (reversible), EC 2.3.1.23
   cardiolipin (1-18:1, 2-16:1, 3-18:1, 4-16:1) + 1-acylglycerophosphocholine (16:1) → monolysocardiolipin (1-18:1, 2-16:1, 4-16:1) + phosphatidylcholine (1-16:1, 2-18:1)  (mitochondrial membrane)
   Genes: W0TJ01_KLUMD

475. MLCL (1-18:1, 2-16:1, 4-16:1):PC (1-18:0, 2-18:1) acyltransferase, mitochondrial membrane, EC 2.3.1.23
   monolysocardiolipin (1-18:1, 2-16:1, 4-16:1) + phosphatidylcholine (1-18:0, 2-18:1) → cardiolipin (1-18:1, 2-16:1, 3-18:1, 4-16:1) + 1-acylglycerophosphocholine (18:0)  (mitochondrial membrane)
   Genes: W0TJ01_KLUMD

476. MLCL (1-18:1, 2-16:1, 4-16:1):PC (1-18:0, 2-18:1) acyltransferase, mitochondrial membrane (reversible), EC 2.3.1.23
   cardiolipin (1-18:1, 2-16:1, 3-18:1, 4-16:1) + 1-acylglycerophosphocholine (18:0) → monolysocardiolipin (1-18:1, 2-16:1, 4-16:1) + phosphatidylcholine (1-18:0, 2-18:1)  (mitochondrial membrane)
   Genes: W0TJ01_KLUMD

477. MLCL (1-18:1, 2-16:1, 4-16:1):PC (1-18:1, 2-18:1) acyltransferase, mitochondrial membrane, EC 2.3.1.23
   monolysocardiolipin (1-18:1, 2-16:1, 4-16:1) + phosphatidylcholine (1-18:1, 2-18:1) → cardiolipin (1-18:1, 2-16:1, 3-18:1, 4-16:1) + 1-acylglycerophosphocholine (18:1)  (mitochondrial membrane)
   Genes: W0TJ01_KLUMD

478. MLCL (1-18:1, 2-16:1, 4-16:1):PC (1-18:1, 2-18:1) acyltransferase, mitochondrial membrane (reversible), EC 2.3.1.23
   cardiolipin (1-18:1, 2-16:1, 3-18:1, 4-16:1) + 1-acylglycerophosphocholine (18:1) → monolysocardiolipin (1-18:1, 2-16:1, 4-16:1) + phosphatidylcholine (1-18:1, 2-18:1)  (mitochondrial membrane)
   Genes: W0TJ01_KLUMD